Phosphatidylglycerol biosynthesis in Kingella denitrificans ATCC 33394

Class: Phospholipid metabolism. Proteins placed by automatic annotation (unreviewed entries).

Sub-pathway: phosphatidylglycerol from CDP-diacylglycerol
Step 2 of 2: phosphatidylglycerophosphatase (EC 3.1.3.27). Genes: pgpA (HMPREF9098_1413, F0EZX9)
  a 1,2-diacyl-sn-glycero-3-phospho-(1'-sn-glycero-3'-phosphate) + H2O = a 1,2-diacyl-sn-glycero-3-phospho-(1'-sn-glycerol) + phosphate [RHEA:33751]
